Polypeptide chain elongation in Pseudocercospora fijiensis CIRAD86

Class: Protein biosynthesis. Proteins placed by automatic annotation (unreviewed entries).

Member. Genes: MYCFIDRAFT_210369 (M3AMX2)
  ATP + H2O = ADP + phosphate + H(+) [RHEA:13065]
Other members. Genes: MEF1 (MYCFIDRAFT_33028, N1QCU1)
